Motor proteins - Culicoides brevitarsis
KEGG pathway cbri04814
Organism: Culicoides brevitarsis (Eukaryotes > Animals > Insects > Diptera)
Derived from the reference map by orthology, which does not show that the pathway is active here.
Class: Cellular Processes > Cell motility

Genes
  134836532: dynein heavy chain, cytoplasmic-like [K10413]
  btv (134837333): LOW QUALITY PROTEIN: cytoplasmic dynein 2 heavy chain 1 [K10414]
  sw (134827911): cytoplasmic dynein 1 intermediate chain isoform X1 [K10415]
  Dlic (134835838): cytoplasmic dynein 1 light intermediate chain 2 [K10416]
  134837914: cytoplasmic dynein 2 light intermediate chain 1 [K10417]
  134832924: dynein light chain 2, cytoplasmic [K10418]
  robl (134835939): dynein light chain roadblock-type 2 [K10419]
  Dlc90F (134837023): dynein light chain Tctex-type [K10420]
  Dhc36C (134828567): dynein axonemal heavy chain 7 [K10408]
  Dhc62B (134832042): dynein axonemal heavy chain 12 [K10408]
  134834916: dynein beta chain, ciliary [K10408]
  Dhc98D (134835295): dynein axonemal heavy chain 10 [K10408]
  Dhc16F (134835365): dynein axonemal heavy chain 6 [K10408]
  Dhc1 (134836807): dynein axonemal heavy chain 5 [K10408]
  kl-3 (134837405): dynein axonemal heavy chain 8 [K10408]
  Dnah3 (134837591): dynein axonemal heavy chain 3 [K10408]
  134837768: dynein axonemal heavy chain 12-like [K10408]
  Dhc93AB (134837860): dynein beta chain, ciliary [K10408]
  134827141: dynein intermediate chain 2, ciliary [K10409]
  134837254: dynein intermediate chain 3, ciliary-like [K11143]
  Dnai2 (134837282): dynein intermediate chain 3, ciliary [K11143]
  mmm (134828411): dynein axonemal intermediate chain 3 [K24722]
  134835509: dynein axonemal intermediate chain 4-like [K24723]
  Dnali1 (134832065): putative inner dynein arm light chain, axonemal [K10410]
  ODA-Dnal1 (134834440): dynein axonemal light chain 1 [K10411]
  134827272: dynein axonemal light chain 4 isoform X1 [K10412]
  134837640: LOW QUALITY PROTEIN: dynactin subunit 1-like [K04648]
  DCTN2-p50 (134833899): dynactin subunit 2 [K10424]
  DCTN4-p62 (134830119): dynactin subunit 4 [K10426]
  134833184: dynactin subunit 5-like [K10427]
  134834495: dynactin subunit 5-like [K10427]
  DCTN6-p27 (134828336): dynactin subunit 6 [K10428]
  Arp1 (134827947): actin-related protein 1 [K16575]
  Arp10 (134827585): actin-related protein 10 [K16576]
  cpa (134836525): F-actin-capping protein subunit alpha [K10364]
  134829367: F-actin-capping protein subunit beta-like [K10365]
  134830285: F-actin-capping protein subunit beta-like [K10365]
  134837959: bicaudal D-related protein homolog [K16756]
  hook (134832861): protein hook [K16536]
  134827231: tubulin alpha-8 chain-like [K07374]
  134827696: tubulin alpha-1 chain [K07374]
  alphaTub85E (134833470): tubulin alpha-2 chain [K07374]
  134835291: tubulin alpha-3 chain-like [K07374]
  134827283: tubulin beta chain-like [K07375]
  134827771: tubulin beta-1 chain [K07375]
  134828455: tubulin beta-3 chain [K07375]
  134833650: tubulin beta chain-like [K07375]
  134832284: tubulin gamma-1 chain [K10389]
  Khc (134827274): kinesin heavy chain isoform X1 [K10396; EC 5.6.1.3]
  134834610: kinesin heavy chain-like [K10396; EC 5.6.1.3]
  Klc (134827724): kinesin light chain isoform X1 [K10407]
  Klp64D (134828117): kinesin-like protein KIF3A [K10394]
  Klp68D (134836069): kinesin-like protein Klp68D [K20196]
  Kap3 (134835874): kinesin-associated protein 3 [K25388]
  Kif3C (134831729): osmotic avoidance abnormal protein 3 [K20198]
  unc-104 (134827721): kinesin-like protein unc-104 isoform X1 [K10392]
  Khc-73 (134832480): kinesin-like protein KIF13A isoform X1 [K17914]
  neb (134832858): kinesin-like protein KIF14 [K17915]
  Klp3A (134835727): chromosome-associated kinesin KIF4 [K10395]
  Klp31E (134830745): kinesin-like protein KIF21A isoform X1 [K24185]
  Klp61F (134830082): kinesin-like protein Klp61F [K10398]
  sub (134834552): kinesin-like protein subito [K10402]
  134830391: kinesin-like protein KIF23 [K17387]
  134830629: kinesin-like protein KIF23 [K17387]
  134832166: kinesin-like protein KIF23 isoform X1 [K17387]
  134829106: uncharacterized protein LOC134829106 [K11498]
  134836311: uncharacterized protein LOC134836311 [K11498]
  Klp67A (134832076): kinesin-like protein KIF18A [K10401]
  Kif19A (134833839): kinesin-like protein KIF19 [K26157]
  134830352: kinesin-like protein GA13060 [K10404]
  Klp54D (134836834): kinesin-like protein KIF12 [K10399]
  Klp10A (134834047): kinesin-like protein Klp10A isoform X1 [K10393]
  134829904: protein claret segregational [K10405; EC 5.6.1.4]
  Myo61F (134827781): unconventional myosin IC isoform X1 [K10356]
  Myo31DF (134831761): unconventional myosin ID [K10356]
  Myo95E (134834064): unconventional myosin-Ia [K10356]
  134827035: myosin-IIIb-like isoform X1 [K08834; EC 2.7.11.1]
  ninaC (134830985): neither inactivation nor afterpotential protein
